L-homocysteine biosynthesis in Nakamurella multipartita DSM 44233

Class: Amino-acid biosynthesis. Proteins placed by automatic annotation (unreviewed entries).

Sub-pathway: L-homocysteine from S-adenosyl-L-homocysteine
Step 1 of 1: adenosylhomocysteinase (EC 3.13.2.1). Genes: ahcY (Namu_4257, C8XJI5)
  S-adenosyl-L-homocysteine + H2O = L-homocysteine + adenosine [RHEA:21708]
